# Protein biosynthesis > translation elongation > eEF1 aminoacyl-tRNA binding factor activity > eEF1B eEF1A-GDP-recycling complex

Organism: Triticum aestivum
Source: MapMan bin assignment (PLAZA 5.0)

Protein biosynthesis > translation elongation > eEF1 aminoacyl-tRNA binding factor activity > eEF1B eEF1A-GDP-recycling complex > component eEF1B-beta/-delta (10):
TraesCS6A03G0422700, LOC123141382, TraesCS2D03G0268900, LOC123044224, TraesCS5A03G0905600, LOC123134025, LOC123052104, LOC543180, LOC123187616, LOC123187963

Protein biosynthesis > translation elongation > eEF1 aminoacyl-tRNA binding factor activity > eEF1B eEF1A-GDP-recycling complex > component eEF1B-gamma (5):
LOC123129577, LOC123139176, LOC123148040, LOC123160303, LOC123166928

Identifier: 17.5.1.2
Parent bin: Protein biosynthesis > translation elongation > eEF1 aminoacyl-tRNA binding factor activity
Child terms with annotated genes: Protein biosynthesis > translation elongation > eEF1 aminoacyl-tRNA binding factor activity > eEF1B eEF1A-GDP-recycling complex > component eEF1B-beta/-delta (10); Protein biosynthesis > translation elongation > eEF1 aminoacyl-tRNA binding factor activity > eEF1B eEF1A-GDP-recycling complex > component eEF1B-gamma (5)
